CTP biosynthesis via de novo pathway in Corynebacterium tuberculostearicum

Class: Pyrimidine metabolism. Proteins placed by automatic annotation (unreviewed entries).

Sub-pathway: UDP from UMP (UMPK route)
Step 1 of 1: UMP kinase (EC 2.7.4.22). Genes: pyrH (JDP02_03610, A0A7U0CHZ7)
  UMP + ATP = UDP + ADP [RHEA:24400]
